Pathway: Exopolysaccharide biosynthesis - Xanthomonas citri subsp. citri 306
KEGG pathway xac00543
Organism: Xanthomonas citri subsp. citri 306 (Prokaryotes > Bacteria > other Gammaproteobacteria > Xanthomonas)
The steps and any description are KEGG's general ones. This genome's genes are matched to them by orthology.
Class: Metabolism > Glycan biosynthesis and metabolism

Extracellular polysaccharides or exopolysaccharides (EPS) are diverse macromolecules synthesized by microorganisms and secreted into the surrounding environment. Major parts of biofilms for bacterial communities are formed by exopolysaccharides, such as colonic acid, alginate, Psl polysaccharide, poly-N-acetyl-glucosamine and vibrio polysaccharide. Other examples of EPSs include amylovoran and stewartan in plant-pathogenic bacteria, as well as industrially used xanthan.

Genes:
* hmsR (XAC1811): HmsR protein [K11936; EC 2.4.1.-]
* XAC1810: hypothetical protein [K11937]
* gumH (XAC2579): GumH protein [K13657; EC 2.4.1.252]
* gumK (XAC2576): GumK protein [K13659; EC 2.4.1.264]
* gumF (XAC2581): GumF protein [K13663; EC 2.3.1.-]
* gumD (XAC2583): GumD protein [K13656; EC 2.7.8.31]
* gumM (XAC2574): GumM protein [K13660; EC 2.4.1.-]
* gumI (XAC2578): GumI protein [K13658; EC 2.4.1.251]
* gumG (XAC2580): GumG protein [K13664; EC 2.3.1.-]
* gumL (XAC2575): GumL protein [K13665]
